D-ribose degradation in Neobacillus bataviensis

Class: Carbohydrate metabolism. Proteins placed by automatic annotation (unreviewed entries).

Member: deoxyribokinase (EC 2.7.1.229). Genes: deoK (FB550_113115, A0A561CU61)
  2-deoxy-D-ribose + ATP = 2-deoxy-D-ribose 5-phosphate + ADP + H(+) [RHEA:30871]
